Organism: Mus musculus
Source: Rat Genome Database disease ontology annotations
Evidence codes: ISO sequence orthology

Genes annotated directly (17):
- Kit (Kit proto-oncogene receptor tyrosine kinase): severity, ISO PMID:15044924
- Kmt2d (lysine (K)-specific methyltransferase 2D): ISO from CTD PMID:26437033
- Tfrc (transferrin receptor): ISO PMID:2174150
- Med12 (mediator complex subunit 12): ISO from CTD PMID:26437033
- Erbb4 (erb-b2 receptor tyrosine kinase 4): disease progression, ISO PMID:11206334
- Trp53 (transformation related protein 53): disease progression, ISO PMID:16889904
- Hif1a (hypoxia inducible factor 1, alpha subunit): severity, ISO PMID:16168127
- Rara (retinoic acid receptor, alpha): ISO from CTD PMID:26437033
- Setd2 (SET domain containing 2): ISO from CTD PMID:26437033
- Cdkn1a (cyclin dependent kinase inhibitor 1A): severity, ISO PMID:17090194
- Erbb3 (erb-b2 receptor tyrosine kinase 3): disease progression, ISO PMID:11206334
- Rb1 (RB transcriptional corepressor 1): severity, ISO PMID:15981808
- Nos3 (nitric oxide synthase 3, endothelial cell): ISO PMID:15917410
- Flna (filamin, alpha): ISO from CTD PMID:26437033
- Egfr (epidermal growth factor receptor): disease progression, ISO PMID:11206334
- Pcna (proliferating cell nuclear antigen): disease progression, ISO PMID:10374321
- Ctnnb1 (catenin beta 1): ISO PMID:12898599

Disease: Phyllodes Tumor
A type of connective tissue neoplasm typically arising from intralobular stroma of the breast. It is characterized by the rapid enlargement of an asymmetric firm mobile mass. Histologically, its leaf-like stromal clefts are lined by EPITHELIAL CELLS. Rare phyllodes tumor of the prostate is also known.
Identifier: DOID:9004240
Synonyms: cystosarcoma phyllodes; cystosarcoma phylloides; phyllodes tumors
Parent terms: is a sarcoma
